Coenzyme F420 biosynthesis in Oryzicola mucosus

Class: Cofactor biosynthesis. Proteins placed by automatic annotation (unreviewed entries).

Member: 3-phospho-D-glycerate guanylyltransferase (EC 2.7.7.106). Genes: cofE (ICI42_06150, A0A8J6PMB2)
  (2R)-3-phosphoglycerate + GTP + H(+) = 3-[(R)-glyceryl]-diphospho-5'-guanosine + diphosphate [RHEA:63440]
